Organism: Canis lupus familiaris
Source: Rat Genome Database Pathway Ontology annotations
Evidence codes: ISO sequence orthology

Genes annotated directly: ISO from SMPDB (9):
- PPP1CA (protein phosphatase 1 catalytic subunit alpha)
- GNG12 (G protein subunit gamma 12)
- CREB1 (cAMP responsive element binding protein 1)
- GNB1 (G protein subunit beta 1)
- GNAS (GNAS complex locus)
- ADCY2 (adenylate cyclase 2)
- HRH2 (histamine receptor H2)
- PRKACB (protein kinase cAMP-activated catalytic subunit beta)
- ESR1 (estrogen receptor 1)

Pathway: histamine signaling pathway, immunological
Histamine signaling is important for the central and to some extent the peripheral nervous systems and is also involved in the immune responses. Histamine signaling engages four G-protein coupled receptors (GPCR). In the immune system/inflammatory it involves receptors H2 and H4. H2 couples to Galphas.
Identifier: PW:0002119
Parent terms: is a signaling pathway pertinent to immunity; is a histamine signaling pathway
